Nitrogen metabolism in Algoriphagus mannitolivorans DSM 15301
Subsystem of EMBL GEMs Algoriphagus mannitolivorans DSM 15301, a genome-scale metabolic model of Algoriphagus mannitolivorans DSM 15301. It holds 10 reactions and 10 genes.
The model file names no subsystems; reactions are grouped by the subsystem or pathway that their identifiers have in BiGG, VMH, KEGG or MetaCyc, so a group may be only a fragment of its pathway.

reaction | equation | compartment | EC | gene rule | PMID
Agmatine deaminase | Agmatine + H2O → H+ + Ammonium + N-Carbamoylputrescine | cytosol | 3.5.3.12 | WP_051287197.1 | -
N-carbamoylputrescine amidohydrolase | 2 H+ + 2 H2O + N-Carbamoylputrescine → Bicarbonate + Ammonium + Putrescine | cytosol | - | WP_026952059.1 | -
Allantoinase | Allantoin + H2O → Allantoate + H+ | cytosol | 3.5.2.5 | WP_026951832.1 or WP_026952602.1 or WP_084438841.1 | -
GLYCL 2 | CO2 + 5,10-Methylenetetrahydrofolate + NADH + Ammonium → Glycine + NAD+ + 5,6,7,8-Tetrahydrofolate | cytosol | 2.1.2.10 | WP_026950337.1 | -
Carboxylic acid dissociation | CO2 + H2O ⇌ Carbonic acid | cytosol | - | WP_026951631.1 | -
Nitric Oxide reductase (cytochrome b) periplasmic | Menaquinol 8 [cytosol] + 2 Nitric oxide [periplasm] → Menaquinone 8 [cytosol] + H2O [periplasm] + Nitrous oxide [periplasm] | several | - | WP_026951429.1 | -
Nitrite Reductase (Ubiquinole-8, periplasm) | 3 Ubiquinol-8 [cytosol] + 2 H+ [periplasm] + Nitrite [periplasm] → 3 Ubiquinone-8 [cytosol] + 2 H2O [periplasm] + Ammonium [periplasm] | several | - | - | -
Nitrite Reductase (Menaquinole-8, periplasm) | 3 Menaquinol 8 [cytosol] + 2 H+ [periplasm] + Nitrite [periplasm] → 3 Menaquinone 8 [cytosol] + 2 H2O [periplasm] + Ammonium [periplasm] | several | - | - | -
Nitrite reductase (NADH) | 4 H+ + 3 NADH + Nitrite → H2O + 3 NAD+ + Ammonium hydroxide | cytosol | - | WP_026950389.1 and WP_026950596.1 | -
Ureidoglycolate hydrolase | 2 H+ + H2O + (-)-Ureidoglycolate → CO2 + Glyoxylate + 2 Ammonium | cytosol | 3.5.3.19 | - | -